Pathway: Glutathione metabolism - Methylocapsa polymorpha
KEGG pathway mpol00480
Organism: Methylocapsa polymorpha (Prokaryotes > Bacteria > Alphaproteobacteria > Methylocapsa)
Projected from a reference pathway through KEGG orthologs, so not all of it need apply to this organism.
Class: Metabolism > Metabolism of other amino acids

## Glutathione biosynthesis, glutamate => glutathione (module M00118, complete in this genome)
(1) L-Glutamate => gamma-L-Glutamyl-L-cysteine. ATP + L-Glutamate + L-Cysteine <=> ADP + Orthophosphate + gamma-L-Glutamyl-L-cysteine (R00894, EC 6.3.2.2). Catalysed by glutamate---cysteine ligase: RZS28_09530.
(2) gamma-L-Glutamyl-L-cysteine => Glutathione. ATP + gamma-L-Glutamyl-L-cysteine + Glycine <=> ADP + Orthophosphate + Glutathione (R00497, EC 6.3.2.3). Catalysed by glutathione synthase: gshB (RZS28_04640).

## Further reactions
* 5-Oxoproline => L-Glutamate. ATP + 5-Oxoproline + 2 H2O <=> ADP + Orthophosphate + L-Glutamate (R00251, EC 3.5.2.9). Catalysed by 5-oxoprolinase (ATP-hydrolysing) subunit A: RZS28_03240.
* NADPH + Glutathione disulfide => NADP+ + Glutathione. 2 Glutathione + NADP+ <=> Glutathione disulfide + NADPH + H+ (R00115, EC 1.8.1.7). Catalysed by glutathione reductase (NADPH): gor (RZS28_15205).
* Glutathione => Glutathione disulfide. Hydrogen peroxide + 2 Glutathione <=> Glutathione disulfide + 2 H2O (R00274, EC 1.11.1.9). Catalysed by glutathione peroxidase: RZS28_09415.
* Glutathione => Cys-Gly + L-Glutamate. Glutathione + H2O <=> Cys-Gly + L-Glutamate (R00494, EC 3.4.19.13). Catalysed by gamma-glutamyltranspeptidase / glutathione hydrolase: ggt (RZS28_12490).
* Cys-Gly => Glycine + L-Cysteine. Cys-Gly + H2O <=> L-Cysteine + Glycine (R00899, EC 3.4.11.1, 3.4.11.2). Catalysed by leucyl aminopeptidase: RZS28_10170; aminopeptidase N: pepN (RZS28_15810).
* Glutathione + L-Amino acid => (5-L-Glutamyl)-L-amino acid + Cys-Gly. Glutathione + L-Amino acid <=> Cys-Gly + (5-L-Glutamyl)-L-amino acid (R01262, EC 2.3.2.2). Catalysed by gamma-glutamyltranspeptidase / glutathione hydrolase: ggt.
* RX + Glutathione => R-S-Glutathione. RX + Glutathione <=> Halide + R-S-Glutathione (R03522, EC 2.5.1.18). Catalysed by glutathione S-transferase: RZS28_01115, RZS28_02290, RZS28_02880, RZS28_06685, RZS28_09945, RZS28_15150.
* R-S-Glutathione => R-S-Cysteinylglycine + L-Glutamate. R-S-Glutathione + H2O <=> R-S-Cysteinylglycine + L-Glutamate (R03916, EC 2.3.2.2). Catalysed by gamma-glutamyltranspeptidase / glutathione hydrolase: ggt.
* R-S-Cysteinylglycine => S-Substituted L-cysteine + Glycine. R-S-Cysteinylglycine + H2O <=> S-Substituted L-cysteine + Glycine (R04951, EC 3.4.11.1, 3.4.11.2). Catalysed by leucyl aminopeptidase: RZS28_10170; aminopeptidase N: pepN.
* Glutathione <=> Cys-Gly + 5-Oxoproline (R11861, EC 4.3.2.7). Catalysed by glutathione-specific gamma-glutamylcyclotransferase: RZS28_16245.
* Glutathione => Glutathione disulfide. 2 Glutathione + ROOH <=> Glutathione disulfide + H2O + ROH (R12578, EC 1.11.1.27). Catalysed by glutaredoxin/glutathione-dependent peroxiredoxin: RZS28_10210.
* NADP+ => NADPH. Isocitrate + NADP+ <=> 2-Oxoglutarate + CO2 + NADPH + H+ (R00267, EC 1.1.1.42). Catalysed by isocitrate dehydrogenase: RZS28_16200.
* NADP+ => NADPH. 6-Phospho-D-gluconate + NADP+ <=> D-Ribulose 5-phosphate + CO2 + NADPH + H+ (R01528, EC 1.1.1.44). Catalysed by 6-phosphogluconate dehydrogenase: gnd (RZS28_08595).
* NADP+ => NADPH. beta-D-Glucose 6-phosphate + NADP+ <=> D-Glucono-1,5-lactone 6-phosphate + NADPH + H+ (R02736, EC 1.1.1.363, 1.1.1.49). Catalysed by glucose-6-phosphate 1-dehydrogenase: zwf (RZS28_01740), zwf (RZS28_14170).
* L-Ornithine => Putrescine. L-Ornithine <=> Putrescine + CO2 (R00670, EC 4.1.1.17). Catalysed by ornithine decarboxylase: RZS28_01900, RZS28_18350.

## Modules complete in this genome
* Glutathione biosynthesis, glutamate => glutathione (M00118)
